5-phospho-alpha-D-ribose 1-diphosphate biosynthesis in Marisediminicola antarctica

Class: Metabolic intermediate biosynthesis. Proteins placed by automatic annotation (unreviewed entries).

Sub-pathway: 5-phospho-alpha-D-ribose 1-diphosphate from D-ribose 5-phosphate (route I)
Step 1 of 1: ribose-phosphate diphosphokinase (EC 2.7.6.1). Genes: prs (BHD05_06265, A0A7L5AJM7)
  D-ribose 5-phosphate + ATP = 5-phospho-alpha-D-ribose 1-diphosphate + AMP + H(+) [RHEA:15609]
